One subsystem of Gut microbiome atlas model msp_0951, a genome-scale metabolic model of unclassified Alistipes (metagenomic species pangenome msp_0951): 4 reactions.
The model file names no subsystems; reactions are grouped by the subsystem or pathway that their identifiers have in BiGG, VMH, KEGG or MetaCyc, so a group may be only a fragment of its pathway.

reaction | equation | compartment | EC | gene rule | PMID
4-Hydroxybenzoate carboxy-lyase | H+ + 4-Hydroxybenzoate -> CO2 + Phenol | cytosol | 4.1.1.61 | - | -
Benzoyl phosphate phosphohydrolase | H2O + Benzoyl phosphate -> Phosphate + 2 H+ + Benzoate | cytosol | 3.6.1.7 | - | -
Nitrile aminohydrolase | 2 H2O + Cyanobenzene <-> NH3 + Benzoate | cytosol | 3.5.5.1 | - | -
4-Nitrophenyl phosphate phosphohydrolase | H2O + 4-Nitrophenyl phosphate -> Phosphate + H+ + PNP | cytosol | 3.1.3.1, 3.1.3.2, 3.1.3.41 | - | -

Subsystem: Aminobenzoate degradation